Gluconeogenesis in Paenirhodobacter hankyongi

Class: Carbohydrate biosynthesis. Proteins placed by automatic annotation (unreviewed entries).

Member: glucose-6-phosphate isomerase (EC 5.3.1.9). Genes: pgi (DYS74_08795, A0A421BR26)
  alpha-D-glucose 6-phosphate = beta-D-fructose 6-phosphate [RHEA:11816]
Member: triose-phosphate isomerase (EC 5.3.1.1). Genes: tpiA (DYS74_03750, A0A421BTV7)
  D-glyceraldehyde 3-phosphate = dihydroxyacetone phosphate [RHEA:18585]
Member: phosphoenolpyruvate carboxykinase (ATP) (EC 4.1.1.49). Genes: pckA (DYS74_12930, A0A421BMY1)
  oxaloacetate + ATP = phosphoenolpyruvate + ADP + CO2 [RHEA:18617]
Member: pyruvate carboxylase (EC 6.4.1.1). Genes: DYS74_01250 (A0A421BXP6)
  hydrogencarbonate + pyruvate + ATP = oxaloacetate + ADP + phosphate + H(+) [RHEA:20844]
